Tetrahydrofolate interconversion in Aspergillus tubingensis CBS 134.48

Class: One-carbon metabolism. Proteins placed by automatic annotation (unreviewed entries).

Member: glycine hydroxymethyltransferase (EC 2.1.2.1). Genes: ASPTUDRAFT_194095 (A0A1L9MUI8), ASPTUDRAFT_42660 (A0A1L9N391)
  (6R)-5,10-methylene-5,6,7,8-tetrahydrofolate + glycine + H2O = (6S)-5,6,7,8-tetrahydrofolate + L-serine [RHEA:15481]
Other members. Genes: ASPTUDRAFT_118266 (A0A1L9N8S3), ASPTUDRAFT_53508 (A0A1L9NAA3), ASPTUDRAFT_136133 (A0A1L9NG57)
